Clusters of the STRING functional association network
Organism: Citrus x clementina

Proteasome: V4RNA5_9ROSI, V4S535_9ROSI, V4S5Q3_9ROSI, V4S646_9ROSI, V4SAK5_9ROSI, V4SDR0_9ROSI, V4SLC6_9ROSI, V4SQG3_9ROSI, V4SSB8_9ROSI, V4SSD5_9ROSI, V4SUP3_9ROSI, V4SVI5_9ROSI, V4SX99_9ROSI, V4SXC7_9ROSI, V4SYK6_9ROSI, V4SZ73_9ROSI, V4T1Q6_9ROSI, V4T5I3_9ROSI, V4TAR1_9ROSI, V4TED8_9ROSI, V4TF24_9ROSI, V4TI71_9ROSI, V4TS21_9ROSI, V4TTR8_9ROSI, V4TZ24_9ROSI, V4U1X7_9ROSI, V4U1X9_9ROSI, V4U339_9ROSI, V4U412_9ROSI, V4UCE2_9ROSI, V4UH77_9ROSI, V4UHQ9_9ROSI, V4UJ42_9ROSI, V4UQ41_9ROSI, V4UV09_9ROSI, V4V636_9ROSI, V4VCL1_9ROSI, V4VFZ0_9ROSI
Proteasome: V4RNA5_9ROSI, V4S535_9ROSI, V4S5Q3_9ROSI, V4SAK5_9ROSI, V4SLC6_9ROSI, V4SQG3_9ROSI, V4SSB8_9ROSI, V4SUP3_9ROSI, V4SX99_9ROSI, V4SXC7_9ROSI, V4SYK6_9ROSI, V4SZ73_9ROSI, V4T1Q6_9ROSI, V4TAR1_9ROSI, V4TED8_9ROSI, V4TF24_9ROSI, V4TI71_9ROSI, V4TS21_9ROSI, V4TTR8_9ROSI, V4U1X7_9ROSI, V4U1X9_9ROSI, V4U339_9ROSI, V4U412_9ROSI, V4UCE2_9ROSI, V4UH77_9ROSI, V4UHQ9_9ROSI, V4UJ42_9ROSI, V4UQ41_9ROSI, V4UV09_9ROSI, V4V636_9ROSI
Proteasome accessory complex: V4RNA5_9ROSI, V4S5Q3_9ROSI, V4SQG3_9ROSI, V4SYK6_9ROSI, V4SZ73_9ROSI, V4T1Q6_9ROSI, V4TTR8_9ROSI, V4U412_9ROSI, V4UCE2_9ROSI, V4UJ42_9ROSI, V4UQ41_9ROSI, V4UV09_9ROSI
RPN1, N-terminal, and 26S Proteasome non-ATPase regulatory subunit 12/COP9 signalosome complex subunit 4: V4S5Q3_9ROSI, V4SQG3_9ROSI, V4SZ73_9ROSI, V4UCE2_9ROSI, V4UV09_9ROSI
Threonine protease: V4S535_9ROSI, V4SLC6_9ROSI, V4SSB8_9ROSI, V4SX99_9ROSI, V4SXC7_9ROSI, V4TF24_9ROSI, V4TI71_9ROSI, V4TS21_9ROSI, V4U1X7_9ROSI, V4V636_9ROSI
Proteasome alpha-subunit, N-terminal domain, and Peptidase T1A, proteasome beta-subunit: V4S535_9ROSI, V4SXC7_9ROSI, V4TF24_9ROSI, V4TS21_9ROSI, V4U1X7_9ROSI
Threonine protease: V4S646_9ROSI, V4SVI5_9ROSI, V4TZ24_9ROSI, V4VCL1_9ROSI, V4VFZ0_9ROSI
Mixed, incl. Ubiquitin homologues, and Ubiquitin specific protease, conserved site: V4RHP2_9ROSI, V4RT13_9ROSI, V4RZZ4_9ROSI, V4S1G8_9ROSI, V4S1H5_9ROSI, V4S6Y4_9ROSI, V4S8H7_9ROSI, V4SDL5_9ROSI, V4SF08_9ROSI, V4SJQ8_9ROSI, V4SPT0_9ROSI, V4SSW6_9ROSI, V4STG2_9ROSI, V4SUT9_9ROSI, V4TDY2_9ROSI, V4TH20_9ROSI, V4TLM4_9ROSI, V4TWN2_9ROSI, V4U3W4_9ROSI, V4UB96_9ROSI, V4UFX8_9ROSI, V4UGQ0_9ROSI, V4UGS5_9ROSI, V4ULL9_9ROSI, V4ULQ8_9ROSI, V4VGA7_9ROSI, V4VKE2_9ROSI
Mixed, incl. Ubiquitin homologues, and Transglutaminase-like: V4RHP2_9ROSI, V4RT13_9ROSI, V4RZZ4_9ROSI, V4S1H5_9ROSI, V4S8H7_9ROSI, V4SDL5_9ROSI, V4SF08_9ROSI, V4SPT0_9ROSI, V4STG2_9ROSI, V4SUT9_9ROSI, V4TDY2_9ROSI, V4TH20_9ROSI, V4TLM4_9ROSI, V4TWN2_9ROSI, V4U3W4_9ROSI, V4UB96_9ROSI, V4UFX8_9ROSI, V4UGQ0_9ROSI, V4UGS5_9ROSI, V4ULQ8_9ROSI, V4VGA7_9ROSI, V4VKE2_9ROSI
Mixed, incl. Heat shock chaperonin-binding, and S27a-like superfamily: V4RT13_9ROSI, V4S1H5_9ROSI, V4S8H7_9ROSI, V4SDL5_9ROSI, V4SPT0_9ROSI, V4STG2_9ROSI, V4TDY2_9ROSI, V4TH20_9ROSI, V4TWN2_9ROSI, V4U3W4_9ROSI, V4UGS5_9ROSI, V4VGA7_9ROSI, V4VKE2_9ROSI
S27a-like superfamily, and Ubiquitin-dependent protein catabolic process via the N-end rule pathway: V4RT13_9ROSI, V4S1H5_9ROSI, V4SDL5_9ROSI, V4U3W4_9ROSI, V4UGS5_9ROSI, V4VGA7_9ROSI
Peptidase C19, ubiquitin-specific peptidase, DUSP domain, and Ubiquitin Carboxyl-terminal Hydrolase-like zinc finger: V4TLM4_9ROSI, V4UB96_9ROSI, V4UFX8_9ROSI, V4UGQ0_9ROSI, V4ULQ8_9ROSI
Cytosolic large ribosomal subunit: V4RFN3_9ROSI, V4S1Y4_9ROSI, V4S773_9ROSI, V4S7I3_9ROSI, V4SFF7_9ROSI, V4SG68_9ROSI, V4SJ48_9ROSI, V4SPK6_9ROSI, V4T0W8_9ROSI, V4TAL0_9ROSI, V4TQH9_9ROSI, V4TQN8_9ROSI, V4TTQ1_9ROSI, V4TTW5_9ROSI, V4UPU4_9ROSI, V4W2V7_9ROSI, V4W3Z0_9ROSI
Mixed, incl. Ubiquitin carboxyl-terminal hydrolase, family 1, and UBA/TS-N domain: V4S2Y4_9ROSI, V4S8T0_9ROSI, V4TP23_9ROSI, V4UF01_9ROSI, V4UJP1_9ROSI, V4VL38_9ROSI
Ubiquitin conjugating enzyme activity, and E3 ubiquitin ligase Bre1: V4RIX2_9ROSI, V4RM78_9ROSI, V4RND3_9ROSI, V4RY15_9ROSI, V4RYF3_9ROSI, V4S5K2_9ROSI, V4S6S6_9ROSI, V4S784_9ROSI, V4S9C8_9ROSI, V4SJ26_9ROSI, V4SKN8_9ROSI, V4SQ97_9ROSI, V4SRM2_9ROSI, V4SSQ1_9ROSI, V4SY86_9ROSI, V4SYP5_9ROSI, V4T038_9ROSI, V4T150_9ROSI, V4T3E3_9ROSI, V4T480_9ROSI, V4T5F1_9ROSI, V4TBY1_9ROSI, V4TF18_9ROSI, V4THR4_9ROSI, V4TJB7_9ROSI, V4TLZ6_9ROSI, V4TQR2_9ROSI, V4TSW4_9ROSI, V4TX63_9ROSI, V4TYD1_9ROSI, V4U2U5_9ROSI, V4U648_9ROSI, V4U6I8_9ROSI, V4U8R0_9ROSI, V4U9A0_9ROSI, V4U9J2_9ROSI, V4UA23_9ROSI, V4UCM3_9ROSI, V4UFD0_9ROSI, V4UG34_9ROSI, V4UG42_9ROSI, V4UGB0_9ROSI, V4ULG2_9ROSI, V4UNX4_9ROSI, V4USK9_9ROSI, V4UTC8_9ROSI, V4UVE5_9ROSI, V4V1N2_9ROSI, V4VH40_9ROSI, V4VJA9_9ROSI, V4VU50_9ROSI, V4VYQ4_9ROSI, V4W1G2_9ROSI, V4WEV8_9ROSI
Ubiquitin conjugating enzyme activity, and E3 ubiquitin ligase Bre1: V4RIX2_9ROSI, V4RM78_9ROSI, V4RY15_9ROSI, V4RYF3_9ROSI, V4S5K2_9ROSI, V4S784_9ROSI, V4S9C8_9ROSI, V4SJ26_9ROSI, V4SKN8_9ROSI, V4SQ97_9ROSI, V4SRM2_9ROSI, V4SSQ1_9ROSI, V4SY86_9ROSI, V4SYP5_9ROSI, V4T038_9ROSI, V4T150_9ROSI, V4T3E3_9ROSI, V4T480_9ROSI, V4T5F1_9ROSI, V4TBY1_9ROSI, V4TF18_9ROSI, V4THR4_9ROSI, V4TLZ6_9ROSI, V4TQR2_9ROSI, V4TSW4_9ROSI, V4TX63_9ROSI, V4TYD1_9ROSI, V4U648_9ROSI, V4U6I8_9ROSI, V4U8R0_9ROSI, V4U9A0_9ROSI, V4U9J2_9ROSI, V4UA23_9ROSI, V4UCM3_9ROSI, V4UFD0_9ROSI, V4UG34_9ROSI, V4UG42_9ROSI, V4UGB0_9ROSI, V4UNX4_9ROSI, V4USK9_9ROSI, V4UTC8_9ROSI, V4UVE5_9ROSI, V4V1N2_9ROSI, V4VH40_9ROSI, V4VJA9_9ROSI, V4VU50_9ROSI, V4VYQ4_9ROSI, V4W1G2_9ROSI
Ubiquitin conjugating enzyme activity, and E3 ubiquitin ligase Bre1: V4RIX2_9ROSI, V4RM78_9ROSI, V4RY15_9ROSI, V4RYF3_9ROSI, V4S5K2_9ROSI, V4S784_9ROSI, V4S9C8_9ROSI, V4SJ26_9ROSI, V4SKN8_9ROSI, V4SQ97_9ROSI, V4SRM2_9ROSI, V4SSQ1_9ROSI, V4SY86_9ROSI, V4SYP5_9ROSI, V4T038_9ROSI, V4T150_9ROSI, V4T3E3_9ROSI, V4T480_9ROSI, V4T5F1_9ROSI, V4TBY1_9ROSI, V4TF18_9ROSI, V4THR4_9ROSI, V4TLZ6_9ROSI, V4TQR2_9ROSI, V4TSW4_9ROSI, V4TX63_9ROSI, V4TYD1_9ROSI, V4U648_9ROSI, V4U8R0_9ROSI, V4U9A0_9ROSI, V4UA23_9ROSI, V4UFD0_9ROSI, V4UGB0_9ROSI, V4UNX4_9ROSI, V4USK9_9ROSI, V4UTC8_9ROSI, V4UVE5_9ROSI, V4V1N2_9ROSI, V4VH40_9ROSI, V4VJA9_9ROSI, V4VU50_9ROSI, V4VYQ4_9ROSI, V4W1G2_9ROSI
Ubiquitin conjugating enzyme activity, and E3 ubiquitin ligase Bre1: V4RM78_9ROSI, V4RY15_9ROSI, V4RYF3_9ROSI, V4S5K2_9ROSI, V4S9C8_9ROSI, V4SJ26_9ROSI, V4SKN8_9ROSI, V4SQ97_9ROSI, V4SRM2_9ROSI, V4SSQ1_9ROSI, V4SY86_9ROSI, V4SYP5_9ROSI, V4T038_9ROSI, V4T480_9ROSI, V4TBY1_9ROSI, V4TF18_9ROSI, V4THR4_9ROSI, V4TLZ6_9ROSI, V4TSW4_9ROSI, V4TX63_9ROSI, V4TYD1_9ROSI, V4U648_9ROSI, V4U8R0_9ROSI, V4U9A0_9ROSI, V4UA23_9ROSI, V4UFD0_9ROSI, V4UGB0_9ROSI, V4UNX4_9ROSI, V4USK9_9ROSI, V4UTC8_9ROSI, V4UVE5_9ROSI, V4V1N2_9ROSI, V4VH40_9ROSI, V4VJA9_9ROSI, V4VU50_9ROSI, V4VYQ4_9ROSI, V4W1G2_9ROSI
Ubiquitin conjugating enzyme activity, and Ubiquitin-activating enzyme E1: V4RM78_9ROSI, V4RY15_9ROSI, V4RYF3_9ROSI, V4S5K2_9ROSI, V4S9C8_9ROSI, V4SJ26_9ROSI, V4SKN8_9ROSI, V4SQ97_9ROSI, V4SRM2_9ROSI, V4SSQ1_9ROSI, V4SYP5_9ROSI, V4T038_9ROSI, V4TBY1_9ROSI, V4TF18_9ROSI, V4THR4_9ROSI, V4TLZ6_9ROSI, V4TSW4_9ROSI, V4TX63_9ROSI, V4U648_9ROSI, V4U8R0_9ROSI, V4U9A0_9ROSI, V4UFD0_9ROSI, V4UGB0_9ROSI, V4UNX4_9ROSI, V4USK9_9ROSI, V4UTC8_9ROSI, V4UVE5_9ROSI, V4V1N2_9ROSI, V4VJA9_9ROSI, V4W1G2_9ROSI
Mixed, incl. Synthesis of active ubiquitin: roles of E1 and E2 enzymes, and Ubiquitin-activating enzyme E1: V4RY15_9ROSI, V4RYF3_9ROSI, V4S5K2_9ROSI, V4S9C8_9ROSI, V4SJ26_9ROSI, V4SKN8_9ROSI, V4SQ97_9ROSI, V4SSQ1_9ROSI, V4SYP5_9ROSI, V4TBY1_9ROSI, V4TF18_9ROSI, V4THR4_9ROSI, V4TSW4_9ROSI, V4U648_9ROSI, V4U9A0_9ROSI, V4UFD0_9ROSI, V4UGB0_9ROSI, V4UTC8_9ROSI, V4UVE5_9ROSI, V4V1N2_9ROSI, V4VJA9_9ROSI, V4W1G2_9ROSI
Ubiquitin-activating enzyme E1, and Synthesis of active ubiquitin: roles of E1 and E2 enzymes: V4S5K2_9ROSI, V4SQ97_9ROSI, V4SYP5_9ROSI, V4TBY1_9ROSI, V4THR4_9ROSI, V4U9A0_9ROSI, V4UFD0_9ROSI, V4UGB0_9ROSI, V4UTC8_9ROSI, V4UVE5_9ROSI, V4V1N2_9ROSI
Mostly uncharacterized, incl. TRASH domain, and Ribosomal protein L5: V4RFN3_9ROSI, V4S7I3_9ROSI, V4SFF7_9ROSI, V4T0W8_9ROSI, V4TAL0_9ROSI, V4TQH9_9ROSI, V4TQN8_9ROSI, V4TTQ1_9ROSI, V4TTW5_9ROSI, V4UPU4_9ROSI, V4W3Z0_9ROSI
Ubiquitin-activating enzyme E1, and Synthesis of active ubiquitin: roles of E1 and E2 enzymes: V4S5K2_9ROSI, V4THR4_9ROSI, V4UFD0_9ROSI, V4UGB0_9ROSI, V4UVE5_9ROSI
Synthesis of active ubiquitin: roles of E1 and E2 enzymes, and Nuclease associated modular domain 3: V4RY15_9ROSI, V4RYF3_9ROSI, V4SJ26_9ROSI, V4SKN8_9ROSI, V4TSW4_9ROSI, V4VJA9_9ROSI, V4W1G2_9ROSI
Mixed, incl. TRASH domain, and Ribosomal protein L27e: V4RFN3_9ROSI, V4SFF7_9ROSI, V4T0W8_9ROSI, V4TQN8_9ROSI, V4UPU4_9ROSI
Histone ubiquitination: V4SY86_9ROSI, V4UA23_9ROSI, V4VH40_9ROSI, V4VU50_9ROSI, V4VYQ4_9ROSI
Mixed, incl. Cullin family protein binding, and Cullin: V4RG42_9ROSI, V4RMK7_9ROSI, V4RML9_9ROSI, V4RU44_9ROSI, V4RY64_9ROSI, V4RYE9_9ROSI, V4RYX8_9ROSI, V4RZZ0_9ROSI, V4S0E7_9ROSI, V4S3Y3_9ROSI, V4S572_9ROSI, V4S9C2_9ROSI, V4SEH8_9ROSI, V4SFP4_9ROSI, V4SFU0_9ROSI, V4SHE6_9ROSI, V4SIA6_9ROSI, V4SNG4_9ROSI, V4SNJ9_9ROSI, V4SRS0_9ROSI, V4SRU6_9ROSI, V4SUB5_9ROSI, V4SUE6_9ROSI, V4SWL6_9ROSI, V4T0Y0_9ROSI, V4T576_9ROSI, V4T5J0_9ROSI, V4T7R1_9ROSI, V4T7Y5_9ROSI, V4TAL9_9ROSI, V4TFF5_9ROSI, V4THY6_9ROSI, V4TJB2_9ROSI, V4TK29_9ROSI, V4TKC5_9ROSI, V4TPY5_9ROSI, V4TUW5_9ROSI, V4TWX0_9ROSI, V4U0D3_9ROSI, V4U1E6_9ROSI, V4U1V8_9ROSI, V4U2P3_9ROSI, V4U9L0_9ROSI, V4UIS4_9ROSI, V4UW29_9ROSI, V4UX97_9ROSI, V4VIU2_9ROSI, V4VSZ2_9ROSI, V4W5R6_9ROSI
Mixed, incl. Cullin family protein binding, and Cullin: V4RG42_9ROSI, V4RMK7_9ROSI, V4RML9_9ROSI, V4RU44_9ROSI, V4RY64_9ROSI, V4RYE9_9ROSI, V4RYX8_9ROSI, V4RZZ0_9ROSI, V4S0E7_9ROSI, V4S3Y3_9ROSI, V4S9C2_9ROSI, V4SEH8_9ROSI, V4SFP4_9ROSI, V4SFU0_9ROSI, V4SHE6_9ROSI, V4SIA6_9ROSI, V4SNJ9_9ROSI, V4SRU6_9ROSI, V4SUB5_9ROSI, V4SUE6_9ROSI, V4SWL6_9ROSI, V4T0Y0_9ROSI, V4T576_9ROSI, V4T5J0_9ROSI, V4T7R1_9ROSI, V4TAL9_9ROSI, V4TFF5_9ROSI, V4THY6_9ROSI, V4TJB2_9ROSI, V4TK29_9ROSI, V4TKC5_9ROSI, V4TPY5_9ROSI, V4TWX0_9ROSI, V4U0D3_9ROSI, V4U1E6_9ROSI, V4U1V8_9ROSI, V4U2P3_9ROSI, V4U9L0_9ROSI, V4UIS4_9ROSI, V4UW29_9ROSI, V4UX97_9ROSI, V4VIU2_9ROSI, V4VSZ2_9ROSI, V4W5R6_9ROSI
Mixed, incl. Protein neddylation, and Cullin: V4RG42_9ROSI, V4RMK7_9ROSI, V4RML9_9ROSI, V4RU44_9ROSI, V4RY64_9ROSI, V4RYE9_9ROSI, V4RYX8_9ROSI, V4RZZ0_9ROSI, V4S0E7_9ROSI, V4S3Y3_9ROSI, V4S9C2_9ROSI, V4SEH8_9ROSI, V4SFU0_9ROSI, V4SHE6_9ROSI, V4SIA6_9ROSI, V4SNJ9_9ROSI, V4SRU6_9ROSI, V4SUB5_9ROSI, V4SUE6_9ROSI, V4SWL6_9ROSI, V4T0Y0_9ROSI, V4T576_9ROSI, V4T5J0_9ROSI, V4TAL9_9ROSI, V4TFF5_9ROSI, V4THY6_9ROSI, V4TJB2_9ROSI, V4TK29_9ROSI, V4TPY5_9ROSI, V4TWX0_9ROSI, V4U0D3_9ROSI, V4U1E6_9ROSI, V4U1V8_9ROSI, V4U2P3_9ROSI, V4UIS4_9ROSI, V4UW29_9ROSI, V4UX97_9ROSI, V4VIU2_9ROSI, V4W5R6_9ROSI
Mixed, incl. Protein neddylation, and Cullin: V4RG42_9ROSI, V4RMK7_9ROSI, V4RML9_9ROSI, V4RU44_9ROSI, V4RY64_9ROSI, V4RYE9_9ROSI, V4RYX8_9ROSI, V4RZZ0_9ROSI, V4S0E7_9ROSI, V4S3Y3_9ROSI, V4S9C2_9ROSI, V4SEH8_9ROSI, V4SHE6_9ROSI, V4SIA6_9ROSI, V4SNJ9_9ROSI, V4SRU6_9ROSI, V4SUE6_9ROSI, V4SWL6_9ROSI, V4T0Y0_9ROSI, V4T576_9ROSI, V4T5J0_9ROSI, V4TAL9_9ROSI, V4THY6_9ROSI, V4TK29_9ROSI, V4TPY5_9ROSI, V4U0D3_9ROSI, V4U1E6_9ROSI, V4U1V8_9ROSI, V4U2P3_9ROSI, V4UIS4_9ROSI, V4UW29_9ROSI, V4UX97_9ROSI, V4VIU2_9ROSI
SKP1 component, POZ domain, and Cullin: V4RG42_9ROSI, V4RML9_9ROSI, V4RU44_9ROSI, V4RY64_9ROSI, V4SIA6_9ROSI, V4SNJ9_9ROSI, V4SRU6_9ROSI, V4SUE6_9ROSI, V4T576_9ROSI, V4T5J0_9ROSI, V4THY6_9ROSI, V4TPY5_9ROSI, V4U0D3_9ROSI, V4U1V8_9ROSI, V4UIS4_9ROSI
SKP1 component, POZ domain, and Cullin, conserved site: V4RG42_9ROSI, V4RML9_9ROSI, V4RU44_9ROSI, V4RY64_9ROSI, V4SNJ9_9ROSI, V4T576_9ROSI, V4T5J0_9ROSI, V4U0D3_9ROSI, V4U1V8_9ROSI, V4UIS4_9ROSI
Cullin, conserved site, and Found in Skp1 protein family: V4RG42_9ROSI, V4SNJ9_9ROSI, V4T5J0_9ROSI, V4U0D3_9ROSI, V4UIS4_9ROSI
Protein neddylation, and Cullin family: V4RYE9_9ROSI, V4RYX8_9ROSI, V4RZZ0_9ROSI, V4S0E7_9ROSI, V4S9C2_9ROSI, V4SHE6_9ROSI, V4SWL6_9ROSI, V4T0Y0_9ROSI, V4TAL9_9ROSI, V4TK29_9ROSI, V4U1E6_9ROSI, V4UX97_9ROSI
Protein neddylation, and BTB And C-terminal Kelch: V4S0E7_9ROSI, V4S9C2_9ROSI, V4T0Y0_9ROSI, V4TAL9_9ROSI, V4U1E6_9ROSI
COP9 signalosome, and Det1 complexing ubiquitin ligase: V4SD55_9ROSI, V4SXT9_9ROSI, V4T016_9ROSI, V4TNY8_9ROSI, V4TQY2_9ROSI, V4TZL9_9ROSI, V4U1Q6_9ROSI, V4U3P5_9ROSI, V4U862_9ROSI, V4U8C3_9ROSI, V4UBQ8_9ROSI, V4V7X6_9ROSI, V4WAN0_9ROSI, V4WJG0_9ROSI
COP9 signalosome: V4SD55_9ROSI, V4TZL9_9ROSI, V4U862_9ROSI, V4U8C3_9ROSI, V4UBQ8_9ROSI, V4V7X6_9ROSI, V4WAN0_9ROSI
Mixed, incl. Det1 complexing ubiquitin ligase, and CPSF A subunit region: V4SXT9_9ROSI, V4TNY8_9ROSI, V4TQY2_9ROSI, V4U1Q6_9ROSI, V4WJG0_9ROSI
Mixed, incl. ERAD pathway, and UBX domain: V4RIR9_9ROSI, V4RJI6_9ROSI, V4RL52_9ROSI, V4S2T7_9ROSI, V4S3E9_9ROSI, V4S3V1_9ROSI, V4S3Y2_9ROSI, V4SD54_9ROSI, V4SGY4_9ROSI, V4SHD8_9ROSI, V4SL33_9ROSI, V4SRW7_9ROSI, V4SSR4_9ROSI, V4STN0_9ROSI, V4SUD3_9ROSI, V4SXU9_9ROSI, V4SZ47_9ROSI, V4T0W2_9ROSI, V4T1Y7_9ROSI, V4T572_9ROSI, V4T850_9ROSI, V4TD24_9ROSI, V4TG08_9ROSI, V4TK88_9ROSI, V4TLF7_9ROSI, V4TNT7_9ROSI, V4TQJ6_9ROSI, V4TR87_9ROSI, V4TV27_9ROSI, V4TX90_9ROSI, V4TY01_9ROSI, V4U2P5_9ROSI, V4U3C0_9ROSI, V4U3T7_9ROSI, V4U654_9ROSI, V4U9N1_9ROSI, V4UBE0_9ROSI, V4UC56_9ROSI, V4UFS7_9ROSI, V4UI17_9ROSI, V4UID5_9ROSI, V4UJZ6_9ROSI, V4UMR2_9ROSI, V4UQ02_9ROSI, V4US17_9ROSI, V4UVR0_9ROSI, V4UXH1_9ROSI, V4V366_9ROSI, V4V7U9_9ROSI, V4VFC4_9ROSI, V4VK53_9ROSI, V4VK56_9ROSI, V4VY82_9ROSI, V4W130_9ROSI, V4W3E8_9ROSI, V4W7W8_9ROSI, V4WCN3_9ROSI, V4WE88_9ROSI, V4WEZ9_9ROSI
ERAD pathway, and UBX domain: V4RIR9_9ROSI, V4RJI6_9ROSI, V4RL52_9ROSI, V4S3E9_9ROSI, V4S3V1_9ROSI, V4S3Y2_9ROSI, V4SD54_9ROSI, V4SGY4_9ROSI, V4SHD8_9ROSI, V4SL33_9ROSI, V4SRW7_9ROSI, V4SSR4_9ROSI, V4STN0_9ROSI, V4SUD3_9ROSI, V4SXU9_9ROSI, V4SZ47_9ROSI, V4T1Y7_9ROSI, V4T572_9ROSI, V4T850_9ROSI, V4TD24_9ROSI, V4TG08_9ROSI, V4TK88_9ROSI, V4TNT7_9ROSI, V4TQJ6_9ROSI, V4TR87_9ROSI, V4TV27_9ROSI, V4TX90_9ROSI, V4TY01_9ROSI, V4U2P5_9ROSI, V4U3C0_9ROSI, V4U3T7_9ROSI, V4U654_9ROSI, V4U9N1_9ROSI, V4UC56_9ROSI, V4UFS7_9ROSI, V4UI17_9ROSI, V4UID5_9ROSI, V4UJZ6_9ROSI, V4UMR2_9ROSI, V4UQ02_9ROSI, V4US17_9ROSI, V4UXH1_9ROSI, V4V366_9ROSI, V4V7U9_9ROSI, V4VFC4_9ROSI, V4VK53_9ROSI, V4VK56_9ROSI, V4W7W8_9ROSI, V4WCN3_9ROSI, V4WE88_9ROSI, V4WEZ9_9ROSI
